D-ribose degradation in Fictibacillus aquaticus

Class: Carbohydrate metabolism. Proteins placed by automatic annotation (unreviewed entries).

Member: deoxyribokinase (EC 2.7.1.229). Genes: rbsK (CGZ90_08075, A0A235F9K5)
  2-deoxy-D-ribose + ATP = 2-deoxy-D-ribose 5-phosphate + ADP + H(+) [RHEA:30871]
